Fatty acid beta-oxidation in Acanthamoeba castellanii str. Neff

Class: Lipid metabolism. Proteins placed by automatic annotation (unreviewed entries).

Other members. Genes: ACA1_390520 (L8GPA6), ACA1_063620 (L8GYL0)
